Cytoskeleton organisation > microfilament network > actin polymerisation > SCAR/WAVE ARP2/3-activating complex > component ABIL
Oryza brachyantha, MapMan bin assignment (PLAZA 5.0)

Identifier: 20.2.2.2.5
Parent bin: Cytoskeleton organisation > microfilament network > actin polymerisation > SCAR/WAVE ARP2/3-activating complex

Genes assigned to this bin (5):
- LOC102716088 (probable protein ABIL1)
- LOC102703167 (probable protein ABIL5)
- LOC102699788 (probable protein ABIL4)
- LOC102708840 (probable protein ABIL3)
- LOC102699740 (putative protein ABIL2)
